Anaplerotic Reactions in Alkaliphilus oremlandii OhILAs
Subsystem of EMBL GEMs Alkaliphilus oremlandii OhILAs, a genome-scale metabolic model of Alkaliphilus oremlandii OhILAs. It holds 3 reactions and 3 genes.
The model file names no subsystems; reactions are grouped by the subsystem or pathway that their identifiers have in BiGG, VMH, KEGG or MetaCyc, so a group may be only a fragment of its pathway.

1. Inorganic diphosphatase (PPA), EC 3.6.1.1
   H2O + Diphosphate → H+ + 2 Phosphate  (cytosol)
   Genes: WP_012159809.1 or WP_012160468.1

2. Inorganic triphosphatase (PPA2), EC 3.6.1.25
   H2O + Inorganic triphosphate → H+ + Phosphate + Diphosphate  (cytosol)
   Genes: WP_012160468.1

3. Phosphoenolpyruvate carboxykinase (PPCK), EC 4.1.1.49
   ATP + Oxaloacetate → ADP + CO2 + Phosphoenolpyruvate  (cytosol)
   Genes: WP_012158743.1